# Caprolactam degradation - Xanthomonas euvesicatoria pv. citrumelo F1
KEGG pathway xax00930
Organism: Xanthomonas euvesicatoria pv. citrumelo F1 (Prokaryotes > Bacteria > other Gammaproteobacteria > Xanthomonas)
Derived from the reference map by orthology, which does not show that the pathway is active here.
Class: Metabolism > Xenobiotics biodegradation and metabolism

[Reactions]
epsilon-Caprolactone => 6-Hydroxyhexanoic acid. epsilon-Caprolactone + H2O <=> 6-Hydroxyhexanoic acid (R03751, EC 3.1.1.17). Catalysed by gluconolactonase: gnl (XACM_0537), gnl (XACM_4121).
5-Carboxy-2-pentenoyl-CoA => (3S)-3-Hydroxyadipyl-CoA. 5-Carboxy-2-pentenoyl-CoA + H2O <=> (3S)-3-Hydroxyadipyl-CoA (R06942, EC 4.2.1.17). Catalysed by 3-hydroxyacyl-CoA dehydrogenase / enoyl-CoA hydratase / 3-hydroxybutyryl-CoA epimerase: fadB (XACM_1301).
(3S)-3-Hydroxyadipyl-CoA => 3-Oxoadipyl-CoA. (3S)-3-Hydroxyadipyl-CoA + NAD+ <=> 3-Oxoadipyl-CoA + NADH + H+ (R06941, EC 1.1.1.35). Catalysed by 3-hydroxyacyl-CoA dehydrogenase / enoyl-CoA hydratase / 3-hydroxybutyryl-CoA epimerase: fadB.
